Organism: Rugosimonospora africana. Proteins placed by automatic annotation (unreviewed entries).

Member: cytochrome-c oxidase (EC 7.1.1.9). Genes: coxA_1 (Raf01_10120, A0A8J3QKV9), coxA_2 (Raf01_10490, A0A8J3QNQ3), coxA_3 (Raf01_21830, A0A8J3QP58), coxA_4 (Raf01_59950, A0A8J3QVW1)
  4 Fe(II)-[cytochrome c] + O2 + 8 H(+)(in) = 4 Fe(III)-[cytochrome c] + 2 H2O + 4 H(+)(out) [RHEA:11436]

Pathway: oxidative phosphorylation (energy metabolism) in Rugosimonospora africana.
